Regulon: OB04G35570 targets
Species: Oryza brachyantha
Database: PlantRegMap
Method: promoter motif matches that lie in conserved elements or pass the FunTFBS conservation filter

Targets with a functional binding site (FunTFBS) (6):
OB01G36980, OB09G16270, OB03G16870, OB11G10440, OB07G21980, OB03G38810

Targets with a motif in a conserved element (56):
EPlOBRG00000002097 OB01G15060 OB01G29100 OB01G35410 OB01G37110 OB01G42760 OB01G45510 OB01G50350 OB01G50630 OB02G23810 OB02G24760 OB02G33910 OB02G42250 OB02G42780 OB03G11550 OB03G13840 OB03G14380 OB03G22280 OB03G25480 OB03G36310 OB03G38830 OB03G44900 OB03G46490 OB03G47350 OB04G15400
OB04G15890 OB04G33150 OB04G33160 OB04G35070 OB04G37630 OB05G11670 OB05G22210 OB05G23820 OB05G27320 OB06G11080 OB06G19770 OB06G31140 OB06G33120 OB07G17350 OB07G19440 OB07G21670 OB07G25600 OB07G30490 OB07G31510 OB08G20950 OB09G15440 OB09G21440 OB09G25370 OB09G25630 OB09G25770
OB09G27060 OB10G16460 OB10G25870 OB12G13240 OB12G23770 OB12G26630
